Lipoic acid metabolism - Frateuria soli
KEGG pathway fsg00785
Organism: Frateuria soli (Prokaryotes > Bacteria > other Gammaproteobacteria > Frateuria)
Projected from a reference pathway through KEGG orthologs, so not all of it need apply to this organism.
Class: Metabolism > Metabolism of cofactors and vitamins

## Pyruvate oxidation, pyruvate => acetyl-CoA (module M00307, complete in this genome)
1. Pyruvate + Thiamin diphosphate => 2-(alpha-Hydroxyethyl)thiamine diphosphate. Pyruvate + Thiamin diphosphate <=> 2-(alpha-Hydroxyethyl)thiamine diphosphate + CO2 (R00014, EC 1.2.4.1). Catalysed by pyruvate dehydrogenase E1 component: aceE (LQ771_00415).
2. 2-(alpha-Hydroxyethyl)thiamine diphosphate + Enzyme N6-(lipoyl)lysine <=> [Dihydrolipoyllysine-residue acetyltransferase] S-acetyldihydrolipoyllysine + Thiamin diphosphate (R03270, EC 1.2.4.1). Catalysed by pyruvate dehydrogenase E1 component: aceE.
3. [Dihydrolipoyllysine-residue acetyltransferase] S-acetyldihydrolipoyllysine => Acetyl-CoA + Enzyme N6-(dihydrolipoyl)lysine. Acetyl-CoA + Enzyme N6-(dihydrolipoyl)lysine <=> CoA + [Dihydrolipoyllysine-residue acetyltransferase] S-acetyldihydrolipoyllysine (R02569, EC 2.3.1.12). Catalysed by pyruvate dehydrogenase E2 component (dihydrolipoyllysine-residue acetyltransferase): aceF (LQ771_00545).
Alternative to steps 1-3: Pyruvate => Acetyl-CoA. Pyruvate + CoA + NAD+ <=> Acetyl-CoA + CO2 + NADH + H+ (R00209, EC 1.2.1.104). Catalysed by pyruvate dehydrogenase E1 component: aceE; dihydrolipoyl dehydrogenase: lpdA (LQ771_00550), lpdA (LQ771_08565); pyruvate dehydrogenase E2 component (dihydrolipoyllysine-residue acetyltransferase): aceF.
4. Enzyme N6-(dihydrolipoyl)lysine <=> Enzyme N6-(lipoyl)lysine. Enzyme N6-(dihydrolipoyl)lysine + NAD+ <=> Enzyme N6-(lipoyl)lysine + NADH + H+ (R07618, EC 1.8.1.4). Catalysed by dihydrolipoyl dehydrogenase: lpdA.

## Lipoic acid biosynthesis, plants and bacteria, octanoyl-ACP => dihydrolipoyl-E2/H (module M00881, complete in this genome)
1. Octanoyl-[acp] => [Lipoyl-carrier protein E2]-N6-octanoyl-L-lysine. Octanoyl-[acp] + Lipoyl-carrier protein E2 <=> [Lipoyl-carrier protein E2]-N6-octanoyl-L-lysine + Acyl-carrier protein (R12427, EC 2.3.1.181). Catalysed by lipoyl(octanoyl) transferase: lipB (LQ771_12875).
2. [Lipoyl-carrier protein E2]-N6-octanoyl-L-lysine => Enzyme N6-(dihydrolipoyl)lysine. [Lipoyl-carrier protein E2]-N6-octanoyl-L-lysine + [Fe-S] cluster scaffold protein carrying a [4Fe-4S]2+ cluster + 2 S-Adenosyl-L-methionine + 2 Reduced [2Fe-2S] ferredoxin + 8 H+ <=> Enzyme N6-(dihydrolipoyl)lysine + [Fe-S] cluster scaffold protein + 2 Hydrogen sulfide + 4 Fe2+ + 2 L-Methionine + 2 5'-Deoxyadenosine + 2 Oxidized [2Fe-2S] ferredoxin (R12423, EC 2.8.1.8). Catalysed by lipoyl synthase: lipA (LQ771_12870).
3. From the substrate of step 1: Octanoyl-[acp] => [Glycine cleavage system H]-N6-octanoyl-L-lysine. Octanoyl-[acp] + Glycine cleavage system H <=> [Glycine cleavage system H]-N6-octanoyl-L-lysine + Acyl-carrier protein (R12428, EC 2.3.1.181). Catalysed by lipoyl(octanoyl) transferase: lipB.
4. [Glycine cleavage system H]-N6-octanoyl-L-lysine => Dihydrolipoylprotein. [Glycine cleavage system H]-N6-octanoyl-L-lysine + [Fe-S] cluster scaffold protein carrying a [4Fe-4S]2+ cluster + 2 S-Adenosyl-L-methionine + 2 Reduced [2Fe-2S] ferredoxin + 8 H+ <=> Dihydrolipoylprotein + [Fe-S] cluster scaffold protein + 2 Hydrogen sulfide + 4 Fe2+ + 2 L-Methionine + 2 5'-Deoxyadenosine + 2 Oxidized [2Fe-2S] ferredoxin (R12424, EC 2.8.1.8). Catalysed by lipoyl synthase: lipA.

## Glycine cleavage system (module M00621, complete in this genome)
1. Glycine + Lipoylprotein <=> [Protein]-S8-aminomethyldihydrolipoyllysine + CO2 (R03425, EC 1.4.4.2). Catalysed by glycine cleavage system P protein (glycine dehydrogenase): gcvP (LQ771_04105).
2. [Protein]-S8-aminomethyldihydrolipoyllysine + Tetrahydrofolate <=> Dihydrolipoylprotein + 5,10-Methylenetetrahydrofolate + Ammonia (R04125, EC 2.1.2.10). Catalysed by glycine cleavage system T protein (aminomethyltransferase): gcvT (LQ771_12045).
3. Dihydrolipoylprotein <=> Lipoylprotein. Dihydrolipoylprotein + NAD+ <=> Lipoylprotein + NADH + H+ (R03815, EC 1.8.1.4). Catalysed by dihydrolipoyl dehydrogenase: lpdA.
4. From the substrate of step 2: Glycine + Tetrahydrofolate => Ammonia + 5,10-Methylenetetrahydrofolate. Glycine + Tetrahydrofolate + NAD+ <=> 5,10-Methylenetetrahydrofolate + Ammonia + CO2 + NADH + H+ (R01221, EC 1.4.1.27). Catalysed by glycine cleavage system P protein (glycine dehydrogenase): gcvP; dihydrolipoyl dehydrogenase: lpdA; glycine cleavage system T protein (aminomethyltransferase): gcvT; glycine cleavage system H protein: gcvH (LQ771_12040).

## Further reactions
Links Enzyme N6-(dihydrolipoyl)lysine + 2-Methylpropanoyl-CoA and [Dihydrolipoyllysine-residue (2-methylpropanoyl)transferase] S-(2-methylpropanoyl)dihydrolipoyllysine. 2-Methylpropanoyl-CoA + Enzyme N6-(dihydrolipoyl)lysine <=> CoA + [Dihydrolipoyllysine-residue (2-methylpropanoyl)transferase] S-(2-methylpropanoyl)dihydrolipoyllysine (R02662, EC 2.3.1.168). Catalysed by 2-oxoisovalerate dehydrogenase E2 component (dihydrolipoyl transacylase): LQ771_12445.
Links Enzyme N6-(dihydrolipoyl)lysine + (S)-2-Methylbutanoyl-CoA and [Dihydrolipoyllysine-residue (2-methylpropanoyl)transferase] S-(2-methylbutanoyl)dihydrolipoyllysine. (S)-2-Methylbutanoyl-CoA + Enzyme N6-(dihydrolipoyl)lysine <=> CoA + [Dihydrolipoyllysine-residue (2-methylpropanoyl)transferase] S-(2-methylbutanoyl)dihydrolipoyllysine (R03174, EC 2.3.1.168). Catalysed by 2-oxoisovalerate dehydrogenase E2 component (dihydrolipoyl transacylase): LQ771_12445.
Links Enzyme N6-(dihydrolipoyl)lysine + 3-Methylbutanoyl-CoA and [Dihydrolipoyllysine-residue (2-methylpropanoyl)transferase] S-(3-methylbutanoyl)dihydrolipoyllysine. 3-Methylbutanoyl-CoA + Enzyme N6-(dihydrolipoyl)lysine <=> CoA + [Dihydrolipoyllysine-residue (2-methylpropanoyl)transferase] S-(3-methylbutanoyl)dihydrolipoyllysine (R04097, EC 2.3.1.168). Catalysed by 2-oxoisovalerate dehydrogenase E2 component (dihydrolipoyl transacylase): LQ771_12445.
2-Oxoglutarate + Thiamin diphosphate => 3-Carboxy-1-hydroxypropyl-ThPP. 2-Oxoglutarate + Thiamin diphosphate <=> 3-Carboxy-1-hydroxypropyl-ThPP + CO2 (R00621, EC 1.2.4.2). Catalysed by 2-oxoglutarate dehydrogenase E1 component: LQ771_08555.
3-Carboxy-1-hydroxypropyl-ThPP + Enzyme N6-(lipoyl)lysine <=> [Dihydrolipoyllysine-residue succinyltransferase] S-succinyldihydrolipoyllysine + Thiamin diphosphate (R03316, EC 1.2.4.2). Catalysed by 2-oxoglutarate dehydrogenase E1 component: LQ771_08555.
Links Thiamin diphosphate + 3-Methyl-2-oxobutanoic acid and 2-Methyl-1-hydroxypropyl-ThPP. 3-Methyl-2-oxobutanoic acid + Thiamin diphosphate <=> 2-Methyl-1-hydroxypropyl-ThPP + CO2 (R07599, EC 1.2.4.4). Catalysed by 2-oxoisovalerate dehydrogenase E1 component subunit alpha: pdhA (LQ771_12435); 2-oxoisovalerate dehydrogenase E1 component subunit beta: LQ771_12440; 2-oxoisovalerate dehydrogenase E1 component: LQ771_04475.
Links 2-Methyl-1-hydroxypropyl-ThPP + Enzyme N6-(lipoyl)lysine and Thiamin diphosphate + [Dihydrolipoyllysine-residue (2-methylpropanoyl)transferase] S-(2-methylpropanoyl)dihydrolipoyllysine. 2-Methyl-1-hydroxypropyl-ThPP + Enzyme N6-(lipoyl)lysine <=> [Dihydrolipoyllysine-residue (2-methylpropanoyl)transferase] S-(2-methylpropanoyl)dihydrolipoyllysine + Thiamin diphosphate (R07600, EC 1.2.4.4). Catalysed by 2-oxoisovalerate dehydrogenase E1 component subunit alpha: pdhA; 2-oxoisovalerate dehydrogenase E1 component subunit beta: LQ771_12440; 2-oxoisovalerate dehydrogenase E1 component: LQ771_04475.
Links Thiamin diphosphate + 4-Methyl-2-oxopentanoate and 3-Methyl-1-hydroxybutyl-ThPP. 4-Methyl-2-oxopentanoate + Thiamin diphosphate <=> 3-Methyl-1-hydroxybutyl-ThPP + CO2 (R07601, EC 1.2.4.4). Catalysed by 2-oxoisovalerate dehydrogenase E1 component subunit alpha: pdhA; 2-oxoisovalerate dehydrogenase E1 component subunit beta: LQ771_12440; 2-oxoisovalerate dehydrogenase E1 component: LQ771_04475.
Links 3-Methyl-1-hydroxybutyl-ThPP + Enzyme N6-(lipoyl)lysine and Thiamin diphosphate + [Dihydrolipoyllysine-residue (2-methylpropanoyl)transferase] S-(3-methylbutanoyl)dihydrolipoyllysine. 3-Methyl-1-hydroxybutyl-ThPP + Enzyme N6-(lipoyl)lysine <=> [Dihydrolipoyllysine-residue (2-methylpropanoyl)transferase] S-(3-methylbutanoyl)dihydrolipoyllysine + Thiamin diphosphate (R07602, EC 1.2.4.4). Catalysed by 2-oxoisovalerate dehydrogenase E1 component subunit alpha: pdhA; 2-oxoisovalerate dehydrogenase E1 component subunit beta: LQ771_12440; 2-oxoisovalerate dehydrogenase E1 component: LQ771_04475.
Links Thiamin diphosphate + (S)-3-Methyl-2-oxopentanoic acid and 2-Methyl-1-hydroxybutyl-ThPP. (S)-3-Methyl-2-oxopentanoic acid + Thiamin diphosphate <=> 2-Methyl-1-hydroxybutyl-ThPP + CO2 (R07603, EC 1.2.4.4). Catalysed by 2-oxoisovalerate dehydrogenase E1 component subunit alpha: pdhA; 2-oxoisovalerate dehydrogenase E1 component subunit beta: LQ771_12440; 2-oxoisovalerate dehydrogenase E1 component: LQ771_04475.
Links 2-Methyl-1-hydroxybutyl-ThPP + Enzyme N6-(lipoyl)lysine and Thiamin diphosphate + [Dihydrolipoyllysine-residue (2-methylpropanoyl)transferase] S-(2-methylbutanoyl)dihydrolipoyllysine. 2-Methyl-1-hydroxybutyl-ThPP + Enzyme N6-(lipoyl)lysine <=> [Dihydrolipoyllysine-residue (2-methylpropanoyl)transferase] S-(2-methylbutanoyl)dihydrolipoyllysine + Thiamin diphosphate (R07604, EC 1.2.4.4). Catalysed by 2-oxoisovalerate dehydrogenase E1 component subunit alpha: pdhA; 2-oxoisovalerate dehydrogenase E1 component subunit beta: LQ771_12440; 2-oxoisovalerate dehydrogenase E1 component: LQ771_04475.
[Dihydrolipoyllysine-residue succinyltransferase] S-glutaryldihydrolipoyllysine => Enzyme N6-(dihydrolipoyl)lysine + Glutaryl-CoA. Glutaryl-CoA + Enzyme N6-(dihydrolipoyl)lysine <=> CoA + [Dihydrolipoyllysine-residue succinyltransferase] S-glutaryldihydrolipoyllysine (R02571, EC 2.3.1.61). Catalysed by 2-oxoglutarate dehydrogenase E2 component (dihydrolipoamide succinyltransferase): odhB (LQ771_08560).
[Dihydrolipoyllysine-residue succinyltransferase] S-succinyldihydrolipoyllysine => Succinyl-CoA + Enzyme N6-(dihydrolipoyl)lysine. Succinyl-CoA + Enzyme N6-(dihydrolipoyl)lysine <=> CoA + [Dihydrolipoyllysine-residue succinyltransferase] S-succinyldihydrolipoyllysine (R02570, EC 2.3.1.61). Catalysed by 2-oxoglutarate dehydrogenase E2 component (dihydrolipoamide succinyltransferase): odhB.
(R)-Lipoate => Lipoyl-AMP. ATP + (R)-Lipoate <=> Diphosphate + Lipoyl-AMP (R07770, EC 6.3.1.20). Catalysed by lipoate---protein ligase: LQ771_11250.
Octanoic acid => [Lipoyl-carrier protein E2]-N6-octanoyl-L-lysine. ATP + Octanoic acid + Lipoyl-carrier protein E2 <=> [Lipoyl-carrier protein E2]-N6-octanoyl-L-lysine + AMP + Diphosphate (R12429, EC 6.3.1.20). Catalysed by lipoate---protein ligase: LQ771_11250.
(R)-Lipoate => Lipoylprotein. ATP + (R)-Lipoate + Glycine cleavage system H <=> Lipoylprotein + AMP + Diphosphate (R12433, EC 6.3.1.20). Catalysed by lipoate---protein ligase: LQ771_11250.
Dihydrolipoate => Dihydrolipoyl-AMP. ATP + Dihydrolipoate <=> Dihydrolipoyl-AMP + Diphosphate (R12434). Catalysed by lipoate---protein ligase: LQ771_11250.
(R)-Lipoate => Enzyme N6-(lipoyl)lysine. ATP + (R)-Lipoate + Lipoyl-carrier protein E2 <=> Enzyme N6-(lipoyl)lysine + AMP + Diphosphate (R12449, EC 6.3.1.20). Catalysed by lipoate---protein ligase: LQ771_11250.

## Modules complete in this genome
Glycine cleavage system (M00621)
Pyruvate oxidation, pyruvate => acetyl-CoA (M00307)
Lipoic acid biosynthesis, plants and bacteria, octanoyl-ACP => dihydrolipoyl-E2/H (M00881)
